# Tropane, piperidine and pyridine alkaloid biosynthesis - Micromonas pusilla
KEGG pathway mpp00960
Organism: Micromonas pusilla (Eukaryotes > Plants > Green algae > Mamiellophyceae)
The steps and any description are KEGG's general ones. This genome's genes are matched to them by orthology.
Class: Metabolism > Biosynthesis of other secondary metabolites

Reactions
  Cadaverine => 5-Aminopentanal. Cadaverine + H2O + Oxygen <=> 5-Aminopentanal + Ammonia + Hydrogen peroxide (R06740, EC 1.4.3.21). Catalysed by primary-amine oxidase: JGI:MicpuC2_45402 (MICPUCDRAFT_45402).
  L-Phenylalanine <=> Phenylpyruvate. L-Phenylalanine + 2-Oxoglutarate <=> Phenylpyruvate + L-Glutamate (R00694, EC 2.6.1.1, 2.6.1.5, 2.6.1.9). Catalysed by aspartate aminotransferase, chloroplastic: ASP1 (MICPUCDRAFT_30404); tyrosine aminotransferase: TAT (MICPUCDRAFT_25369); histidinol-phosphate aminotransferase: MICPUCDRAFT_49460; bifunctional aspartate aminotransferase and glutamate/aspartate-prephenate aminotransferase: ASP2 (MICPUCDRAFT_71025).
  N-Methylputrescine => 1-Methylpyrrolinium. N-Methylputrescine + Oxygen + H+ <=> 1-Methylpyrrolinium + Hydrogen peroxide + Ammonia (R04027, EC 1.4.3.21). Catalysed by primary-amine oxidase: JGI:MicpuC2_45402.
  Tropinone => Tropine. Tropine + NADP+ <=> Tropinone + NADPH + H+ (R02832, EC 1.1.1.206). Catalysed by tropinone reductase I: TR-1 (MICPUCDRAFT_32788), MICPUCDRAFT_43874.
